Anther and pollen development

Organism: Citrus sinensis
Source: Plant Reactome R-CSI-8986768; GO: anther development (GO:0048653)

Inferred computationally, by protein orthology, from the curated rice pathway; names of forms and residue numbers follow that pathway's proteins.

Part of: Reproductive structure development

Steps (the source gives no order):

Step 1: MSP1-TPD1A complex formation
Reaction: orange1.1g002155m + Homologues of TPD1A → MSP1-TPD1A receptor complex
Takes place in: plasma membrane
Where:
  Homologues of TPD1A = any of orange1.1g045282m, orange1.1g040068m
  MSP1-TPD1A receptor complex = complex of orange1.1g002155m, Homologues of TPD1A

Step 2: TDR1-TIP2 complex formation
Reaction: orange1.1g045155m + orange1.1g009555m → TDR-TIP2 complex
Takes place in: nucleoplasm
Negative regulators: orange1.1g009555m
Where:
  TDR-TIP2 complex = complex of orange1.1g045155m, orange1.1g009555m

Step 3: Localization of CP1
Outputs: orange1.1g012022m
Takes place in: extracellular region

Step 4: Localization of DEX1
Outputs: Homologues of DEX1
Takes place in: endoplasmic reticulum membrane
Where:
  Homologues of DEX1 = any of orange1.1g003012m, orange1.1g005498m

Step 5: Localization of DPW
Outputs: Homologues of DPW
Takes place in: plastid
Where:
  Homologues of DPW = any of orange1.1g008315m, orange1.1g037479m, orange1.1g016854m, orange1.1g010075m, orange1.1g037697m, orange1.1g008324m

Genes (14): orange1.1g002155m, orange1.1g003012m, orange1.1g005498m, orange1.1g008315m, orange1.1g008324m, orange1.1g009555m, orange1.1g010075m, orange1.1g012022m, orange1.1g016854m, orange1.1g037479m, orange1.1g037697m, orange1.1g040068m, orange1.1g045155m, orange1.1g045282m